Pathway: ABC transporters - Pontibacter korlensis
KEGG pathway pko02010
Organism: Pontibacter korlensis (Prokaryotes > Bacteria > Bacteroidota > Pontibacter)
Projected from a reference pathway through KEGG orthologs, so not all of it need apply to this organism.
Class: Environmental Information Processing > Membrane transport

## Interactions and regulation (reference wiring, genes placed by orthology)
  Key: -> activation, -| inhibition, => induced expression, =| repressed expression, --- binding, -+- dissociation, ..> indirect effect, -/- lost interaction, ... state change.
  Orthophosphate is linked to the complex of pstB + PKOR_07815 [pstA] + PKOR_07820 [pstC] + PKOR_07825 [pstS] (relation type not given)
  Molybdate is linked to PKOR_13915 [modF] (relation type not given)
  Lipoprotein is linked to the complex of PKOR_21780 [lolD] + PKOR_06085 [lolC_E_F]/PKOR_22205 [lolC_E_F] (relation type not given)
  Lipopolysaccharide is linked to the complex of PKOR_06615 [lptB] + PKOR_10480 [lptG] + PKOR_17315 [lptF] (relation type not given)
  Heme is linked to the complex of PKOR_07795 [ccmB] + PKOR_07790 [ccmC] (relation type not given)
  Betaine/Choline/L-Proline is linked to the complex of PKOR_03285 [opuA] + PKOR_03280 [opuC] (relation type not given)
  Phospholipid is linked to the complex of PKOR_15145 [mlaF] + PKOR_15140 [mlaE]/PKOR_19670 [mlaE] + PKOR_15150 [mlaD] (relation type not given)

## Genes
  PKOR_13915: ABC transporter [K05776]
  PKOR_03280: ABC transporter permease [K05845]
  PKOR_03285: glycine/betaine ABC transporter ATP-binding protein [K05847; EC 7.6.2.9]
  PKOR_15150: ABC transporter permease [K02067]
  PKOR_15140: ABC transporter permease [K02066]
  PKOR_19670: ABC transporter permease [K02066]
  PKOR_15145: organic solvent ABC transporter ATP-binding protein [K02065]
  PKOR_07825: protein sphX [K02040]
  PKOR_07820: phosphate ABC transporter permease [K02037]
  PKOR_07815: phosphate ABC transporter permease [K02038]
  pstB (PKOR_07810): phosphate ABC transporter ATP-binding protein [K02036; EC 7.3.2.1]
  PKOR_16790: hypothetical protein [K20461]
  PKOR_16785: hypothetical protein [K20459]
  PKOR_06085: releasing system transmembrane protein [K09808]
  PKOR_22205: ABC transporter permease [K09808]
  PKOR_21780: lipoprotein ABC transporter ATP-binding protein [K09810; EC 7.6.2.-]
  PKOR_07790: ABC transporter permease [K02195]
  PKOR_07795: ABC transporter permease [K02194]
  PKOR_17315: permease [K07091]
  PKOR_10480: permease [K11720]
  PKOR_06615: ABC transporter [K06861; EC 7.5.2.5]
  PKOR_16965: cell division protein [K09811]
  PKOR_19580: phosphonate ABC transporter ATP-binding protein [K09812]
  PKOR_04125: antibiotic ABC transporter ATP-binding protein [K11085; EC 7.5.2.6]
  PKOR_06815: ABC transporter [K18889]
  PKOR_06795: antibiotic ABC transporter ATP-binding protein [K18890]
